Organism: Acer truncatum
Source: MapMan bin assignment (PLAZA 5.0)

Genes assigned to this bin (1):
- Atru.chr10.2003

MapMan bin: Cell cycle organisation > mitosis and meiosis > metaphase to anaphase transition > Anaphase-Promoting Complex/Cyclosome (APC/C)-dependent ubiquitination > APC/C E3 ubiquitin protein ligase complex > platform subcomplex > component APC4
Identifier: 13.3.3.1.1.1.2
Parent bin: Cell cycle organisation > mitosis and meiosis > metaphase to anaphase transition > Anaphase-Promoting Complex/Cyclosome (APC/C)-dependent ubiquitination > APC/C E3 ubiquitin protein ligase complex > platform subcomplex
